MapMan bin: DNA damage response > homologous recombination repair (HR) > Smc5-Smc6 complex
Species: Eragrostis curvula
Database: MapMan bin assignment (PLAZA 5.0)
Identifier: 14.3.6
Parent bin: DNA damage response > homologous recombination repair (HR)
Child terms with annotated genes: DNA damage response > homologous recombination repair (HR) > Smc5-Smc6 complex > NSE2-SMC5-SMC6 subcomplex (7); DNA damage response > homologous recombination repair (HR) > Smc5-Smc6 complex > NSE1-NSE3-NSE4 subcomplex (10); DNA damage response > homologous recombination repair (HR) > Smc5-Smc6 complex > NSE5-NSE6 subcomplex (4)

DNA damage response > homologous recombination repair (HR) > Smc5-Smc6 complex > NSE2-SMC5-SMC6 subcomplex (7):
EJB05_42002, EJB05_36505, EJB05_44376, EJB05_50313, EJB05_29085, EJB05_21288, EJB05_14464

DNA damage response > homologous recombination repair (HR) > Smc5-Smc6 complex > NSE1-NSE3-NSE4 subcomplex (10):
EJB05_02070, EJB05_14884, EJB05_24692, EJB05_29763, EJB05_41573, EJB05_48333, EJB05_48366, EJB05_48367, EJB05_50377, EJB05_55543

DNA damage response > homologous recombination repair (HR) > Smc5-Smc6 complex > NSE5-NSE6 subcomplex (4):
EJB05_52639, EJB05_24040, EJB05_32826, EJB05_30219
